Organism: Aegilops tauschii

Inferred computationally, by protein orthology, from the curated rice pathway; names of forms and residue numbers follow that pathway's proteins.

Steps, following the curated links (steps without a link are placed after those that make their inputs):

Reaction 1: 2-isopropylmalate synthase
Reaction: KIV + Ac-CoA + H2O => 2-isopropylmalate + CoA-SH
Compartment: cytosol
Catalysed by: LOC109758886, 2-isopropylmalate synthase activity (EC 2.3.3.13)
Where:
  KIV = 3-methyl-2-oxobutanoate
  Ac-CoA = acetyl-CoA(4-)
  2-isopropylmalate = (2S)-2-isopropylmalate(2-)
  CoA-SH = coenzyme A(4-)
Follows, from another pathway: dihydroxy-acid dehydratase
Leads to: step 2

Reaction 2: 3-isopropylmalate dehydratase
Reaction: 2-isopropylmalate => 3-isopropylmalate
Compartment: cytosol
Catalysed by: 3-isopropylmalate dehydratase, 3-isopropylmalate dehydratase activity (EC 4.2.1.33)
Where:
  3-isopropylmalate = (2R,3S)-3-isopropylmalate(2-)
  3-isopropylmalate dehydratase = any of LOC109735417, LOC109761903, LOC109778624, LOC109740629
Leads to: step 3

Reaction 3: 3-isopropylmalate dehydrogenase
Reaction: 3-isopropylmalate + NAD+ => 2-isopropyl-3-oxosuccinate + NADH + H+
Compartment: cytosol
Catalysed by: 3-isopropylmalate dehydrogenase [mitochondrial matrix], 3-isopropylmalate dehydrogenase activity (EC 1.1.1.85)
Where:
  2-isopropyl-3-oxosuccinate = (2S)-2-isopropyl-3-oxosuccinate(2-)
  3-isopropylmalate dehydrogenase = any of LOC109773327, Homologues of IDH (NAD) c (LOC_OS01G16900.1), LOC109784280
  Homologues of IDH (NAD) c (LOC_OS01G16900.1) = any of AET2Gv21232200, LOC109758292

Reaction 4: Branched-chain amino acid aminotransferase
Reaction: KIC + L-Glu => L-Leu + 2OG
Compartment: cytosol
Catalysed by: branched-chain-amino-acid transaminase, branched-chain-amino-acid:2-oxoglutarate transaminase activity (EC 2.6.1.42)
Where:
  KIC = 4-methyl-2-oxopentanoate
  L-Glu = L-glutamate(1-)
  L-Leu = L-leucine zwitterion
  2OG = 2-oxoglutarate(2-)
  branched-chain-amino-acid transaminase = any of AET1Gv20529200, LOC109763560, LOC109762640

Members (12): AET1Gv20529200, AET2Gv21232200, LOC109735417, LOC109740629, LOC109758292, LOC109758886, LOC109761903, LOC109762640, LOC109763560, LOC109773327, LOC109778624, LOC109784280

Pathway: Leucine biosynthesis
Plant Reactome R-ATA-1119540; GO: L-leucine biosynthetic process (GO:0009098)

Parent pathway: Amino acid biosynthesis